phaeogem Pleurocladia lacustris: glycolysis V (Pyrococcus)
Organism: Pleurocladia lacustris
6 reactions and 39 genes.

reaction | equation | compartment | EC | gene rule | PMID
2PGADEHYDRAT-RXN: 2-Phospho-D-glycerate hydro-lyase | 2-phospho-D-glycerate ⇌ phosphoenolpyruvate + H2O | cytosol | - | (P_lacustris_contig991_16208_1) or (P_lacustris_contig229_6821_1) or (P_lacustris_contig1355_2513_1) | -
PEPDEPHOS-RXN: ATP:pyruvate O2-phosphotransferase | H+ + phosphoenolpyruvate + ADP → pyruvate + ATP | cytosol | - | (P_lacustris_contig344_9202_1) or (P_lacustris_contig63_12860_1) or (P_lacustris_contig367_9528_1) or (P_lacustris_contig637_12926_1) or (P_lacustris_contig637_12925_1) | -
3PGAREARR-RXN: 2-Phospho-D-glycerate 2,3-phosphomutase | 2-phospho-D-glycerate ⇌ 3-phospho-D-glycerate | cytosol | - | (P_lacustris_contig472_10974_1) or (P_lacustris_contig272_8088_1) or (P_lacustris_contig321_8885_1) or (P_lacustris_contig470_10953_1) or (P_lacustris_contig672_13335_1) or (P_lacustris_contig213_6268_1) or (P_lacustris_contig23_6862_1) or (P_lacustris_contig2376_7121_1) or (P_lacustris_contig827_14814_1) | -
F16ALDOLASE-RXN: 1,6-Diphosphofructose aldolase | β-D-fructofuranose 1,6-bisphosphate ⇌ D-glyceraldehyde 3-phosphate + glycerone phosphate | cytosol | - | (P_lacustris_contig1196_1465_1 and P_lacustris_contig14_2769_1) or (P_lacustris_contig54_11829_1) or (P_lacustris_contig53_11706_1) or (P_lacustris_contig524_11636_1) or (P_lacustris_contig287_8314_1) or (P_lacustris_contig28_8202_1) or (P_lacustris_contig350_9304_1) or (P_lacustris_contig698_13565_1) or (P_lacustris_contig524_11637_1) or (P_lacustris_contig14_2769_1) or (P_lacustris_contig524_11636_1 and P_lacustris_contig524_11637_1) or (P_lacustris_contig1196_1465_1) | -
TRIOSEPISOMERIZATION-RXN: D-Glyceraldehyde-3-phosphate ketol-isomerase | D-glyceraldehyde 3-phosphate ⇌ glycerone phosphate | cytosol | - | (P_lacustris_contig216_6355_1) or (P_lacustris_contig2_5689_1) or (P_lacustris_contig370_9589_1) or (P_lacustris_contig572_12183_1) or (P_lacustris_contig1020_287_1 and P_lacustris_contig1932_5417_1 and P_lacustris_contig648_13051_1) or (P_lacustris_contig307_8621_1 and P_lacustris_contig550_11933_1) | -
PGLUCISOM-RXN: beta-D-Glucose 6-phosphate ketol-isomerase | α-D-glucose 6-phosphate ⇌ β-D-fructofuranose 6-phosphate | cytosol | - | (P_lacustris_contig122_1643_1) or (P_lacustris_contig143_2991_1) or (P_lacustris_contig1510_3441_1) | -

Genes: P_lacustris_contig991_16208_1, P_lacustris_contig229_6821_1, P_lacustris_contig1355_2513_1, P_lacustris_contig472_10974_1, P_lacustris_contig272_8088_1, P_lacustris_contig321_8885_1, P_lacustris_contig470_10953_1, P_lacustris_contig672_13335_1, P_lacustris_contig213_6268_1, P_lacustris_contig23_6862_1, P_lacustris_contig2376_7121_1, P_lacustris_contig827_14814_1, P_lacustris_contig1196_1465_1, P_lacustris_contig14_2769_1, P_lacustris_contig54_11829_1, P_lacustris_contig53_11706_1, P_lacustris_contig524_11636_1, P_lacustris_contig287_8314_1, P_lacustris_contig28_8202_1, P_lacustris_contig350_9304_1, P_lacustris_contig698_13565_1, P_lacustris_contig524_11637_1, P_lacustris_contig344_9202_1, P_lacustris_contig63_12860_1, P_lacustris_contig367_9528_1, P_lacustris_contig637_12926_1, P_lacustris_contig637_12925_1, P_lacustris_contig122_1643_1, P_lacustris_contig143_2991_1, P_lacustris_contig1510_3441_1, P_lacustris_contig216_6355_1, P_lacustris_contig2_5689_1, P_lacustris_contig370_9589_1, P_lacustris_contig572_12183_1, P_lacustris_contig1020_287_1, P_lacustris_contig1932_5417_1, P_lacustris_contig648_13051_1, P_lacustris_contig307_8621_1, P_lacustris_contig550_11933_1